A KEGG organism pathway
Organism: Rhodococcus coprophilus (Prokaryotes > Bacteria > Actinomycetota > Rhodococcus)
Derived from the reference map by orthology, which does not show that the pathway is active here.

## Reaction sequence 1
1) beta-D-Glucose 6-phosphate => D-Glucono-1,5-lactone 6-phosphate. beta-D-Glucose 6-phosphate + NADP+ <=> D-Glucono-1,5-lactone 6-phosphate + NADPH + H+ (R02736, EC 1.1.1.363, 1.1.1.49). Catalysed by glucose-6-phosphate 1-dehydrogenase: zwf4 (NCTC10994_00600). Alternatively: beta-D-Glucose 6-phosphate + NAD+ <=> D-Glucono-1,5-lactone 6-phosphate + NADH + H+ (R10907, EC 1.1.1.363). Catalysed by glucose-6-phosphate 1-dehydrogenase: zwf4.
2) D-Glucono-1,5-lactone 6-phosphate => 6-Phospho-D-gluconate. D-Glucono-1,5-lactone 6-phosphate + H2O <=> 6-Phospho-D-gluconate (R02035, EC 3.1.1.31). Catalysed by 6-phosphogluconolactonase: pgl (NCTC10994_00602).
3) 6-Phospho-D-gluconate => D-Ribulose 5-phosphate. 6-Phospho-D-gluconate + NADP+ <=> D-Ribulose 5-phosphate + CO2 + NADPH + H+ (R01528, EC 1.1.1.44). Catalysed by 6-phosphogluconate dehydrogenase: yqjI_1 (NCTC10994_00369). Alternatively: 6-Phospho-D-gluconate + NAD+ <=> D-Ribulose 5-phosphate + CO2 + NADH + H+ (R10221, EC 1.1.1.343). Catalysed by 6-phosphogluconate dehydrogenase: yqjI_1.
4) D-Ribulose 5-phosphate <=> D-Xylulose 5-phosphate (R01529, EC 5.1.3.1). Catalysed by ribulose-phosphate 3-epimerase: rpe (NCTC10994_00624).
5) From the product of step 3: D-Ribulose 5-phosphate <=> D-Ribose 5-phosphate. D-Ribose 5-phosphate <=> D-Ribulose 5-phosphate (R01056, EC 5.3.1.6). Catalysed by ribose 5-phosphate isomerase B: rpiB (NCTC10994_01080).
6) D-Ribose 5-phosphate + D-Xylulose 5-phosphate <=> Sedoheptulose 7-phosphate + D-Glyceraldehyde 3-phosphate. Sedoheptulose 7-phosphate + D-Glyceraldehyde 3-phosphate <=> D-Ribose 5-phosphate + D-Xylulose 5-phosphate (R01641, EC 2.2.1.1). Catalysed by transketolase: tkt (NCTC10994_00598).
7) Sedoheptulose 7-phosphate + D-Glyceraldehyde 3-phosphate <=> D-Erythrose 4-phosphate + D-Fructose 6-phosphate (R08575, EC 2.2.1.2). Catalysed by transaldolase: tal (NCTC10994_00599).
8) D-Erythrose 4-phosphate + D-Xylulose 5-phosphate <=> D-Fructose 6-phosphate + D-Glyceraldehyde 3-phosphate. D-Fructose 6-phosphate + D-Glyceraldehyde 3-phosphate <=> D-Erythrose 4-phosphate + D-Xylulose 5-phosphate (R01067, EC 2.2.1.1). Catalysed by transketolase: tkt.
9) D-Fructose 6-phosphate <=> alpha-D-Glucose 6-phosphate. alpha-D-Glucose 6-phosphate <=> D-Fructose 6-phosphate (R13199, EC 5.3.1.9). Catalysed by glucose-6-phosphate isomerase: pgi_1 (NCTC10994_01706), pgi_2 (NCTC10994_02978).
10) alpha-D-Glucose 6-phosphate <=> beta-D-Glucose 6-phosphate (R02739, EC 5.3.1.9). Catalysed by glucose-6-phosphate isomerase: pgi_1, pgi_2.

## Reaction sequence 2 (genes listed for only part of it)
1) D-Ribulose 5-phosphate + Formaldehyde <=> D-arabino-Hex-3-ulose 6-phosphate. Reaction R05338. No gene is listed for this step.
2) D-arabino-Hex-3-ulose 6-phosphate <=> D-Fructose 6-phosphate. Reaction R05339. No gene is listed for this step.
3) D-Fructose 6-phosphate => D-Fructose 1,6-bisphosphate. ATP + D-Fructose 6-phosphate <=> ADP + D-Fructose 1,6-bisphosphate (R00756, EC 2.7.1.11). Catalysed by 6-phosphofructokinase 2: pfkB_1 (NCTC10994_00638); ATP-dependent phosphofructokinase / diphosphate-dependent phosphofructokinase: pfkA (NCTC10994_04071).
4) D-Fructose 1,6-bisphosphate <=> D-Glyceraldehyde 3-phosphate. D-Fructose 1,6-bisphosphate <=> Glycerone phosphate + D-Glyceraldehyde 3-phosphate (R01068, EC 4.1.2.13). Catalysed by fructose-bisphosphate aldolase, class II: fba (NCTC10994_03340).

## Further reactions
- D-Ribose 5-phosphate <=> 5-Phospho-alpha-D-ribose 1-diphosphate. ATP + D-Ribose 5-phosphate <=> AMP + 5-Phospho-alpha-D-ribose 1-diphosphate (R01049, EC 2.7.6.1). Catalysed by ribose-phosphate pyrophosphokinase: prs (NCTC10994_01617).
- D-Xylulose 5-phosphate => D-Glyceraldehyde 3-phosphate. D-Xylulose 5-phosphate + Orthophosphate <=> Acetyl phosphate + D-Glyceraldehyde 3-phosphate + H2O (R01621, EC 4.1.2.9). Catalysed by xylulose-5-phosphate/fructose-6-phosphate phosphoketolase: xpkA (NCTC10994_00464).
- D-Fructose 6-phosphate <=> D-Fructose 1,6-bisphosphate. Diphosphate + D-Fructose 6-phosphate <=> Orthophosphate + D-Fructose 1,6-bisphosphate (R00764, EC 2.7.1.90). Catalysed by ATP-dependent phosphofructokinase / diphosphate-dependent phosphofructokinase: pfkA.
- D-Fructose 1,6-bisphosphate => D-Fructose 6-phosphate. D-Fructose 1,6-bisphosphate + H2O <=> D-Fructose 6-phosphate + Orthophosphate (R00762, EC 3.1.3.11). Catalysed by fructose-1,6-bisphosphatase II: glpX_1 (NCTC10994_00635), glpX_2 (NCTC10994_01559).
- alpha-D-Glucose 6-phosphate <=> beta-D-Fructose 6-phosphate (R02740, EC 5.3.1.9). Catalysed by glucose-6-phosphate isomerase: pgi_1, pgi_2.
- D-Ribose <=> D-Ribose 5-phosphate. ATP + D-Ribose <=> ADP + D-Ribose 5-phosphate (R01051, EC 2.7.1.15). Catalysed by ribokinase: rbsK (NCTC10994_02018).
- alpha-D-Ribose 1-phosphate <=> D-Ribose 5-phosphate (R01057, EC 5.4.2.2). Catalysed by phosphoglucomutase: pgm (NCTC10994_04004).
- 2-Deoxy-D-ribose 5-phosphate <=> D-Glyceraldehyde 3-phosphate. 2-Deoxy-D-ribose 5-phosphate <=> D-Glyceraldehyde 3-phosphate + Acetaldehyde (R01066, EC 4.1.2.4). Catalysed by deoxyribose-phosphate aldolase: deoC (NCTC10994_03538).
- Deoxyribose <=> 2-Deoxy-D-ribose 5-phosphate. 2-Deoxy-D-ribose 5-phosphate + ADP <=> Deoxyribose + ATP (R02750, EC 2.7.1.15). Catalysed by ribokinase: rbsK.

Name of this pathway: Pentose phosphate pathway - Rhodococcus coprophilus
KEGG pathway rcr00030
Class: Metabolism > Carbohydrate metabolism

The pentose phosphate pathway is a process of glucose turnover that produces NADPH as reducing equivalents and pentoses as essential parts of nucleotides. There are two different phases in the pathway. One is irreversible oxidative phase in which glucose-6P is converted to ribulose-5P by oxidative decarboxylation, and NADPH is generated. The other is reversible non-oxidative phase in which phosphorylated sugars are interconverted to generate xylulose-5P, ribulose-5P, and ribose-5P. Phosphoribosyl pyrophosphate (PRPP) formed from ribose-5P is an activated compound used in the biosynthesis of histidine and purine/pyrimidine nucleotides. This pathway map also shows the Entner-Doudoroff pathway where 6-P-gluconate is dehydrated and then cleaved into pyruvate and glyceraldehyde-3P.

## Modules complete in this genome
- Pentose phosphate pathway (Pentose phosphate cycle) (M00004)
- PRPP biosynthesis, ribose-5P => PRPP (M00005)
- Pentose phosphate pathway, oxidative phase, glucose-6P => ribulose-5P (M00006)
- Pentose phosphate pathway, non-oxidative phase, fructose-6P => ribose-5P (M00007)
